A KEGG organism pathway
Organism: Paralysiella testudinis (Prokaryotes > Bacteria > Betaproteobacteria > Paralysiella)
The steps and any description are KEGG's general ones. This genome's genes are matched to them by orthology.

[Reaction sequence 1 (genes listed for only part of it)]
1. L-Glutamate => 4-Aminobutanoate. Reaction R00261. No gene is listed for this step.
2. 4-Aminobutanoate <=> Succinate semialdehyde. 4-Aminobutanoate + 2-Oxoglutarate <=> Succinate semialdehyde + L-Glutamate (R01648, EC 2.6.1.19). Catalysed by 4-aminobutyrate aminotransferase: gabT (JQU52_06905).
3. Succinate semialdehyde => Succinate. Succinate semialdehyde + NAD+ + H2O <=> Succinate + NADH + H+ (R00713, EC 1.2.1.16, 1.2.1.24). Catalysed by succinate-semialdehyde dehydrogenase / glutarate-semialdehyde dehydrogenase: JQU52_06900, JQU52_13960; succinate-semialdehyde dehydrogenase: JQU52_10515. Alternatively: Succinate semialdehyde + NADP+ + H2O <=> Succinate + NADPH + H+ (R00714, EC 1.2.1.16, 1.2.1.79). Catalysed by succinate-semialdehyde dehydrogenase / glutarate-semialdehyde dehydrogenase: JQU52_06900, JQU52_13960; succinate-semialdehyde dehydrogenase: JQU52_10515.

[Further reactions]
  L-Glutamate <=> Ammonia + 2-Oxoglutarate. L-Glutamate + NAD+ + H2O <=> 2-Oxoglutarate + Ammonia + NADH + H+ (R00243, EC 1.4.1.2). Catalysed by glutamate dehydrogenase: JQU52_12725.
  L-Glutamate <=> Ammonia + 2-Oxoglutarate. L-Glutamate + NADP+ + H2O <=> 2-Oxoglutarate + Ammonia + NADPH + H+ (R00248, EC 1.4.1.13, 1.4.1.4). Catalysed by glutamate dehydrogenase (NADP+): gdhA (JQU52_08275); glutamate synthase (NADPH) large chain: gltB (JQU52_08570); glutamate synthase (NADPH) small chain: JQU52_08575.
  L-Glutamine + 2-Oxoglutarate => L-Glutamate. 2 L-Glutamate + NADP+ <=> L-Glutamine + 2-Oxoglutarate + NADPH + H+ (R00114, EC 1.4.1.13). Catalysed by glutamate synthase (NADPH) large chain: gltB; glutamate synthase (NADPH) small chain: JQU52_08575.
  L-Glutamate => L-Glutamine. ATP + L-Glutamate + Ammonia <=> ADP + Orthophosphate + L-Glutamine (R00253, EC 6.3.1.2). Catalysed by glutamine synthetase: JQU52_06090, JQU52_07555, JQU52_10735, glnA (JQU52_13555).
  L-Glutamine => Ammonia + L-Glutamate. L-Glutamine + H2O <=> L-Glutamate + Ammonia (R00256, EC 6.3.5.5). Catalysed by carbamoyl-phosphate synthase large subunit: carB (JQU52_06315); carbamoyl-phosphate synthase small subunit: carA (JQU52_06300).
  L-Glutamine => Carbamoyl phosphate. 2 ATP + L-Glutamine + HCO3- + H2O <=> 2 ADP + Orthophosphate + L-Glutamate + Carbamoyl phosphate (R00575, EC 6.3.5.5). Catalysed by carbamoyl-phosphate synthase large subunit: carB; carbamoyl-phosphate synthase small subunit: carA.
  L-Glutamine => D-Glucosamine 6-phosphate. L-Glutamine + D-Fructose 6-phosphate <=> L-Glutamate + D-Glucosamine 6-phosphate (R00768, EC 2.6.1.16). Catalysed by glutamine---fructose-6-phosphate transaminase (isomerizing): glmS (JQU52_05110).
  L-Glutamine => 5-Phosphoribosylamine. 5-Phosphoribosylamine + Diphosphate + L-Glutamate <=> L-Glutamine + 5-Phospho-alpha-D-ribose 1-diphosphate + H2O (R01072, EC 2.4.2.14). Catalysed by amidophosphoribosyltransferase: purF (JQU52_09875).
  (S)-1-Pyrroline-5-carboxylate <=> L-Glutamate. (S)-1-Pyrroline-5-carboxylate + NAD+ + 2 H2O <=> L-Glutamate + NADH + H+ (R00707, EC 1.2.1.88). Catalysed by RHH-type transcriptional regulator, proline utilization regulon repressor / proline dehydrogenase / delta 1-pyrroline-5-carboxylate dehydrogenase: putA (JQU52_10435).
  (S)-1-Pyrroline-5-carboxylate <=> L-Glutamate. (S)-1-Pyrroline-5-carboxylate + NADP+ + 2 H2O <=> L-Glutamate + NADPH + H+ (R00708, EC 1.2.1.88). Catalysed by RHH-type transcriptional regulator, proline utilization regulon repressor / proline dehydrogenase / delta 1-pyrroline-5-carboxylate dehydrogenase: putA.
  L-Asparagine => L-Aspartate. L-Asparagine + H2O <=> L-Aspartate + Ammonia (R00485, EC 3.5.1.1). Catalysed by L-asparaginase: JQU52_06910.
  L-Aspartate => N6-(1,2-Dicarboxyethyl)-AMP. GTP + IMP + L-Aspartate <=> GDP + Orthophosphate + N6-(1,2-Dicarboxyethyl)-AMP (R01135, EC 6.3.4.4). Catalysed by adenylosuccinate synthase: JQU52_11660.
  N6-(1,2-Dicarboxyethyl)-AMP => Fumarate. N6-(1,2-Dicarboxyethyl)-AMP <=> Fumarate + AMP (R01083, EC 4.3.2.2). Catalysed by adenylosuccinate lyase: purB (JQU52_02375).
  L-Aspartate => N-Carbamoyl-L-aspartate. Carbamoyl phosphate + L-Aspartate <=> Orthophosphate + N-Carbamoyl-L-aspartate (R01397, EC 2.1.3.2). Catalysed by aspartate carbamoyltransferase catalytic subunit: pyrB (JQU52_01650); aspartate carbamoyltransferase regulatory subunit: JQU52_01640.
  L-Aspartate => N-(L-Arginino)succinate. ATP + L-Citrulline + L-Aspartate <=> AMP + Diphosphate + N-(L-Arginino)succinate (R01954, EC 6.3.4.5). Catalysed by argininosuccinate synthase: argG (JQU52_04525).
  N-(L-Arginino)succinate => Fumarate. N-(L-Arginino)succinate <=> Fumarate + L-Arginine (R01086, EC 4.3.2.1). Catalysed by argininosuccinate lyase: argH (JQU52_08895).

The pathway described above: Alanine, aspartate and glutamate metabolism - Paralysiella testudinis
KEGG pathway ptes00250
Class: Metabolism > Amino acid metabolism
